Lipid metabolism > glycerolipid biosynthesis > cardiolipin
Calamus simplicifolius, MapMan bin assignment (PLAZA 5.0)

Identifier: 5.2.8
Parent bin: Lipid metabolism > glycerolipid biosynthesis
Child terms with annotated genes: Lipid metabolism > glycerolipid biosynthesis > cardiolipin > cardiolipin synthase (2); Lipid metabolism > glycerolipid biosynthesis > cardiolipin > cardiolipin deacylase (1)

Lipid metabolism > glycerolipid biosynthesis > cardiolipin > cardiolipin synthase (2):
CALSI_Maker00004329 CALSI_Maker00004344

Lipid metabolism > glycerolipid biosynthesis > cardiolipin > cardiolipin deacylase (1):
CALSI_Maker00006643
